Proline degradation

Organism: Eragrostis curvula
Source: Plant Reactome R-ECU-1119337; GO: L-proline catabolic process (GO:0006562)

Inferred computationally, by protein orthology, from the curated rice pathway; names of forms and residue numbers follow that pathway's proteins.

Part of: Amino acid catabolism

Steps in order:

Reaction 1: Proline dehydrogenase
Inputs: FAD + L-Pro
Outputs: FADH2 + 1PYR-5COOH
Compartment: mitochondrial matrix
Catalyst: Homologues of Proline dehydrogenase, proline dehydrogenase activity (EC 1.5.5.2)
Where:
  L-Pro = L-proline zwitterion
  1PYR-5COOH = (S)-1-pyrroline-5-carboxylate
  Homologues of Proline dehydrogenase = any of EJB05_52921, EJB05_23475
Followed by: step 2

Reaction 2: 1-pyrroline-5-carboxylate dehydrogenase
Inputs: H2O + 1PYR-5COOH [mitochondrial matrix] + NAD+ [mitochondrial matrix]
Outputs: NADH [mitochondrial matrix] + L-Glu [mitochondrial matrix]
Catalyst: Aldehyde dehydrogenase [mitochondrial matrix], L-glutamate gamma-semialdehyde dehydrogenase (NAD+) activity (EC 1.2.1.88)
Where:
  L-Glu = L-glutamate(1-)
  Aldehyde dehydrogenase = any of EJB05_43213, EJB05_45290, EJB05_19879, EJB05_24541

Genes (6): EJB05_19879, EJB05_23475, EJB05_24541, EJB05_43213, EJB05_45290, EJB05_52921